Pentose phosphate pathway in Streptococcus hillyeri

Class: Carbohydrate degradation. Proteins placed by automatic annotation (unreviewed entries).

Sub-pathway: D-ribose 5-phosphate from D-ribulose 5-phosphate (non-oxidative stage)
Step 1 of 1: ribose-5-phosphate isomerase (EC 5.3.1.6). Genes: rpiA (EAF07_03200, A0A3L9DXK8)
  aldehydo-D-ribose 5-phosphate = D-ribulose 5-phosphate [RHEA:14657]
